Pathway: Carotenoid biosynthesis - Massilia litorea
KEGG pathway mlir00906
Organism: Massilia litorea (Prokaryotes > Bacteria > Betaproteobacteria > Massilia)
The steps and any description are KEGG's general ones. This genome's genes are matched to them by orthology.
Class: Metabolism > Metabolism of terpenoids and polyketides

Lycopene biosynthesis, geranylgeranyl-PP => lycopene (module M00097, complete in this genome):
Step 1: Geranylgeranyl diphosphate => Prephytoene diphosphate. 2 Geranylgeranyl diphosphate <=> Diphosphate + Prephytoene diphosphate (R02065, EC 2.5.1.32). Catalysed by 15-cis-phytoene synthase: LPB04_10350, hpnD (LPB04_18160).
Step 2: Prephytoene diphosphate => 15-cis-Phytoene. Prephytoene diphosphate <=> Diphosphate + 15-cis-Phytoene (R04218, EC 2.5.1.32). Catalysed by 15-cis-phytoene synthase: LPB04_10350, hpnD.
Step 3: 15-cis-Phytoene => 15,9'-dicis-Phytofluene. Reaction R09653. No gene is listed for this step.
Step 4: 15,9'-dicis-Phytofluene => 9,15,9'-tricis-zeta-Carotene. Reaction R09654. No gene is listed for this step.
Step 5: 9,15,9'-tricis-zeta-Carotene => 9,9'-dicis-zeta-Carotene. Reaction R09655. No gene is listed for this step.
Step 6: 9,9'-dicis-zeta-Carotene => 7,9,9'-tricis-Neurosporene. Reaction R09656. No gene is listed for this step.
Step 7: 7,9,9'-tricis-Neurosporene => 7,9,7',9'-tetracis-Lycopene. Reaction R09658. No gene is listed for this step.
Step 8: 7,9,7',9'-tetracis-Lycopene => Lycopene. Reaction R07512. No gene is listed for this step.
Step 9: From the product of step 2: 15-cis-Phytoene => all-trans-Phytofluene. 15-cis-Phytoene + Acceptor <=> all-trans-Phytofluene + Reduced acceptor (R09692, EC 1.3.99.28, 1.3.99.29, 1.3.99.31). Catalysed by phytoene desaturase: LPB04_10355.
Step 10: all-trans-Phytofluene => all-trans-zeta-Carotene. all-trans-Phytofluene + Acceptor <=> all-trans-zeta-Carotene + Reduced acceptor (R04787, EC 1.3.99.28, 1.3.99.29, 1.3.99.31). Catalysed by phytoene desaturase: LPB04_10355.
Step 11: all-trans-zeta-Carotene => all-trans-Neurosporene. all-trans-zeta-Carotene + Reduced acceptor + Oxygen <=> all-trans-Neurosporene + 2 H2O + Acceptor (R04798, EC 1.3.99.26, 1.3.99.28, 1.3.99.31). Catalysed by phytoene desaturase: LPB04_10355.
Step 12: all-trans-Neurosporene => Lycopene. all-trans-Neurosporene + Reduced acceptor + Oxygen <=> Lycopene + Acceptor + 2 H2O (R04800, EC 1.3.99.26, 1.3.99.31). Catalysed by phytoene desaturase: LPB04_10355.

Zeaxanthin biosynthesis, lycopene => beta-carotene => zeaxanthin (module M01045, complete in this genome):
Step 1: Lycopene <=> gamma-Carotene (R05341, EC 5.5.1.19). Catalysed by lycopene beta-cyclase: crtY (LPB04_10360).
Step 2: gamma-Carotene <=> beta-Carotene (R03824, EC 5.5.1.19). Catalysed by lycopene beta-cyclase: crtY.
Step 3: beta-Carotene => beta-Cryptoxanthin. beta-Carotene + 2 Reduced ferredoxin + H+ + Oxygen <=> beta-Cryptoxanthin + 2 Oxidized ferredoxin + H2O (R07558, EC 1.14.15.24). Catalysed by beta-carotene 3-hydroxylase: LPB04_10345.
Step 4: beta-Cryptoxanthin => Zeaxanthin. beta-Cryptoxanthin + 2 Reduced ferredoxin + H+ + Oxygen <=> Zeaxanthin + 2 Oxidized ferredoxin + H2O (R07559, EC 1.14.15.24). Catalysed by beta-carotene 3-hydroxylase: LPB04_10345.

Lutein biosynthesis, plants, lycopene => lutein (module M01040, partly present):
Step 1: Lycopene => delta-Carotene. Reaction R06963. No gene is listed for this step.
Step 2: delta-Carotene <=> alpha-Carotene (R06962, EC 5.5.1.19). Catalysed by lycopene beta-cyclase: crtY.
Step 3: alpha-Carotene => Zeinoxanthin. alpha-Carotene + 2 Reduced ferredoxin + H+ + Oxygen <=> Zeinoxanthin + 2 Oxidized ferredoxin + H2O (R07530, EC 1.14.15.24). Catalysed by beta-carotene 3-hydroxylase: LPB04_10345.
Step 4: Zeinoxanthin => Lutein. Reaction R07531. No gene is listed for this step.

Further reactions:
- Canthaxanthin => Phoenicoxanthin. Canthaxanthin + 2 Reduced ferredoxin + H+ + Oxygen <=> Phoenicoxanthin + 2 Oxidized ferredoxin + H2O (R07568, EC 1.14.15.24). Catalysed by beta-carotene 3-hydroxylase: LPB04_10345.
- Phoenicoxanthin => Astaxanthin. Phoenicoxanthin + 2 Reduced ferredoxin + H+ + Oxygen <=> Astaxanthin + 2 Oxidized ferredoxin + H2O (R07572, EC 1.14.15.24). Catalysed by beta-carotene 3-hydroxylase: LPB04_10345.
- Prephytoene diphosphate => 15-cis-Phytoene. Prephytoene diphosphate <=> all-trans-Phytoene + Diphosphate (R07270, EC 2.5.1.32). Catalysed by 15-cis-phytoene synthase: LPB04_10350, hpnD.
- all-trans-Neurosporene <=> beta-Zeacarotene (R04801, EC 5.5.1.19). Catalysed by lycopene beta-cyclase: crtY.
- beta-Zeacarotene <=> 7,8-Dihydro-beta-carotene (R07856, EC 5.5.1.19). Catalysed by lycopene beta-cyclase: crtY.
- alpha-Cryptoxanthin => Lutein. alpha-Cryptoxanthin + 2 Reduced ferredoxin + H+ + Oxygen <=> Lutein + 2 Oxidized ferredoxin + H2O (R07851, EC 1.14.15.24). Catalysed by beta-carotene 3-hydroxylase: LPB04_10345.
- Echinenone => 3'-Hydroxyechinenone. Echinenone + 2 Reduced ferredoxin + H+ + Oxygen <=> 3'-Hydroxyechinenone + 2 Oxidized ferredoxin + H2O (R07561, EC 1.14.15.24). Catalysed by beta-carotene 3-hydroxylase: LPB04_10345.
- 3'-Hydroxyechinenone => Adonixanthin. 3'-Hydroxyechinenone + 2 Reduced ferredoxin + H+ + Oxygen <=> Adonixanthin + 2 Oxidized ferredoxin + H2O (R07569, EC 1.14.15.24). Catalysed by beta-carotene 3-hydroxylase: LPB04_10345.
- Echinenone => 3-Hydroxyechinenone. Echinenone + 2 Reduced ferredoxin + H+ + Oxygen <=> 3-Hydroxyechinenone + 2 Oxidized ferredoxin + H2O (R07562, EC 1.14.15.24). Catalysed by beta-carotene 3-hydroxylase: LPB04_10345.
- 3-Hydroxyechinenone => Adonixanthin. 3-Hydroxyechinenone + 2 Reduced ferredoxin + H+ + Oxygen <=> Adonixanthin + 2 Oxidized ferredoxin + H2O (R07570, EC 1.14.15.24). Catalysed by beta-carotene 3-hydroxylase: LPB04_10345.
- Zeaxanthin => Zeaxanthin diglucoside. Zeaxanthin + 2 UDP-glucose <=> Zeaxanthin diglucoside + 2 UDP (R07574, EC 2.4.1.276). Catalysed by zeaxanthin glucosyltransferase: LPB04_10365.

Modules complete in this genome:
- Lycopene biosynthesis, geranylgeranyl-PP => lycopene (M00097)
- Zeaxanthin biosynthesis, lycopene => beta-carotene => zeaxanthin (M01045)
